Other glycan degradation - Ceratosolen solmsi marchali (fig wasp)
KEGG pathway csol00511
Organism: Ceratosolen solmsi marchali (fig wasp) (Eukaryotes > Animals > Insects > Hymenoptera)
Genes are placed on KEGG's reference pathway by orthology. The organism may not use every step.
Class: Metabolism > Glycan biosynthesis and metabolism

[Genes]
- 105359244: beta-galactosidase-like [K12309; EC 3.2.1.23]
- alpha-Man-IIb (105360700): alpha-mannosidase 2 isoform X1 [K01191; EC 3.2.1.24]
- 105361407: glucosylceramidase-like [K01201; EC 3.2.1.45]
- fdl (105361504): probable beta-hexosaminidase fdl isoform X1 [K20730; EC 3.2.1.52]
- 105361866: non-lysosomal glucosylceramidase [K17108; EC 3.2.1.45]
- 105362490: alpha-L-fucosidase-like [K01206; EC 3.2.1.51]
- ENGase (105362506): cytosolic endo-beta-N-acetylglucosaminidase [K01227; EC 3.2.1.96]
- LManII (105362560): lysosomal alpha-mannosidase [K12311; EC 3.2.1.24]
- beta-Man (105362999): beta-mannosidase [K01192; EC 3.2.1.25]
- 105363142: beta-hexosaminidase subunit beta-like [K12373; EC 3.2.1.52]
- 105364943: N(4)-(Beta-N-acetylglucosaminyl)-L-asparaginase- like [K01444; EC 3.5.1.26]
- 105364944: N(4)-(Beta-N-acetylglucosaminyl)-L-asparaginase- like [K01444; EC 3.5.1.26]
- Fuca (105365032): alpha-L-fucosidase-like [K01206; EC 3.2.1.51]
- 105365691: LOW QUALITY PROTEIN: chitooligosaccharidolytic beta-N-acetylglucosaminidase [K12373; EC 3.2.1.52]
- 105367247: beta-galactosidase-like [K12309; EC 3.2.1.23]
- 105367248: beta-galactosidase-like [K12309; EC 3.2.1.23]
- Hexo1 (105368113): chitooligosaccharidolytic beta-N-acetylglucosaminidase [K12373; EC 3.2.1.52]
- 105368310: LOW QUALITY PROTEIN: hexosaminidase D-like [K14459; EC 3.2.1.52]

[Related pathways]
- N-Glycan biosynthesis; Glycosphingolipid biosynthesis - ganglio series
